# Photosynthesis > photophosphorylation > photosystem I > PS-I complex > component PsaG

Organism: Erigeron canadensis
Source: MapMan bin assignment (PLAZA 5.0)

Genes assigned to this bin (1):
- ECA246G4981

Identifier: 1.1.4.2.7
Parent bin: Photosynthesis > photophosphorylation > photosystem I > PS-I complex
